Glutathione metabolism in Mumia flava

Class: Sulfur metabolism. Proteins placed by automatic annotation (unreviewed entries).

Member: glutathione gamma-glutamate hydrolase (EC 3.4.19.13); gamma-glutamyltransferase (EC 2.3.2.2). Genes: CLV56_2462 (A0A0B2BA72)
  an S-substituted glutathione + H2O = an S-substituted L-cysteinylglycine + L-glutamate [RHEA:59468]
  an N-terminal (5-L-glutamyl)-[peptide] + an alpha-amino acid = 5-L-glutamyl amino acid + an N-terminal L-alpha-aminoacyl-[peptide] [RHEA:23904]
  glutathione + H2O = L-cysteinylglycine + L-glutamate [RHEA:28807]
